Organism: Mycobacterium kyorinense. Proteins placed by automatic annotation (unreviewed entries).

Member: UDP-N-acetylglucosamine diphosphorylase (EC 2.7.7.23); glucosamine-1-phosphate N-acetyltransferase (EC 2.3.1.157). Genes: glmU (AWC14_06090, A0A1X1XV27)
  N-acetyl-alpha-D-glucosamine 1-phosphate + UTP + H(+) = UDP-N-acetyl-alpha-D-glucosamine + diphosphate [RHEA:13509]
  alpha-D-glucosamine 1-phosphate + acetyl-CoA = N-acetyl-alpha-D-glucosamine 1-phosphate + CoA + H(+) [RHEA:13725]

Pathway: LPS lipid A biosynthesis (bacterial outer membrane biogenesis) in Mycobacterium kyorinense.
